D-Amino acid metabolism - Alnus glutinosa (common alder)
KEGG pathway aglu00470
Organism: Alnus glutinosa (common alder) (Eukaryotes > Plants > Eudicots > Birch family)
The steps and any description are KEGG's general ones. This genome's genes are matched to them by orthology.
Class: Metabolism > Metabolism of other amino acids

[Reactions]
  L-Serine <=> D-Serine (R00589, EC 5.1.1.18). Catalysed by serine racemase: 133853689.
  D-Cysteine => Pyruvate. D-Cysteine + H2O <=> Hydrogen sulfide + Ammonia + Pyruvate (R01874, EC 4.4.1.15). Catalysed by D-cysteine desulfhydrase: 133858420, 133867101.
  LL-2,6-Diaminoheptanedioate <=> meso-2,6-Diaminoheptanedioate (R02735, EC 5.1.1.7). Catalysed by diaminopimelate epimerase: 133873596.
  meso-2,6-Diaminoheptanedioate => L-Lysine. meso-2,6-Diaminoheptanedioate <=> L-Lysine + CO2 (R00451, EC 4.1.1.20). Catalysed by diaminopimelate decarboxylase: 133882121.
